# RNA processing > organelle machinery > ribonuclease activities > endoribonuclease (MNU)

Organism: Eragrostis curvula
Source: MapMan bin assignment (PLAZA 5.0)

Genes assigned to this bin (3):
- EJB05_02383
- EJB05_29301
- EJB05_29278

Identifier: 16.11.1.7
Parent bin: RNA processing > organelle machinery > ribonuclease activities
